Organism: Arabidopsis thaliana
Source: MapMan bin assignment (PLAZA 5.0)

Genes assigned to this bin (1):
- AT5G51970 (GroES-like zinc-binding alcohol dehydrogenase family protein)

MapMan bin: Carbohydrate metabolism > sorbitol metabolism > sorbitol dehydrogenase
Identifier: 3.5.2
Parent bin: Carbohydrate metabolism > sorbitol metabolism
